Glyoxylate and dicarboxylate metabolism - Stenotrophomonas sp. KCTC 12332
KEGG pathway stek00630
Organism: Stenotrophomonas sp. KCTC 12332 (Prokaryotes > Bacteria > other Gammaproteobacteria > Stenotrophomonas)
Derived from the reference map by orthology, which does not show that the pathway is active here.
Class: Metabolism > Carbohydrate metabolism

## Glyoxylate cycle (module M00012, complete in this genome)
1) Acetyl-CoA + Oxaloacetate <=> Citrate. Citrate + CoA <=> Acetyl-CoA + H2O + Oxaloacetate (R00351, EC 2.3.3.1, 2.3.3.5). Catalysed by citrate synthase: AXG53_04150, gltA (AXG53_05225); 2-methylcitrate synthase: AXG53_04135.
2) Citrate <=> cis-Aconitate. Citrate <=> cis-Aconitate + H2O (R01325, EC 4.2.1.3). Catalysed by aconitate hydratase 2 / 2-methylisocitrate dehydratase: AXG53_09450; aconitate hydratase A / 2-methylisocitrate dehydratase: acnA (AXG53_09465).
3) cis-Aconitate <=> Isocitrate. Isocitrate <=> cis-Aconitate + H2O (R01900, EC 4.2.1.3). Catalysed by aconitate hydratase 2 / 2-methylisocitrate dehydratase: AXG53_09450; aconitate hydratase A / 2-methylisocitrate dehydratase: acnA.
4) Isocitrate => Glyoxylate. Isocitrate <=> Succinate + Glyoxylate (R00479, EC 4.1.3.1). Catalysed by isocitrate/methylisocitrate lyase: AXG53_16725.
5) Acetyl-CoA + Glyoxylate <=> (S)-Malate. (S)-Malate + CoA <=> Acetyl-CoA + H2O + Glyoxylate (R00472, EC 2.3.3.9). Catalysed by malate synthase: AXG53_16730.
6) (S)-Malate <=> Oxaloacetate. (S)-Malate + NAD+ <=> Oxaloacetate + NADH + H+ (R00342, EC 1.1.1.37). Catalysed by malate dehydrogenase: AXG53_13365.

## Further reactions
* Acetyl-CoA => Acetoacetyl-CoA. 2 Acetyl-CoA <=> CoA + Acetoacetyl-CoA (R00238, EC 2.3.1.9). Catalysed by acetyl-CoA C-acetyltransferase: AXG53_11470, AXG53_18610.
* Acetoacetyl-CoA => (R)-3-Hydroxybutanoyl-CoA. (R)-3-Hydroxybutanoyl-CoA + NADP+ <=> Acetoacetyl-CoA + NADPH + H+ (R01977, EC 1.1.1.36). Catalysed by acetoacetyl-CoA reductase: AXG53_02395, AXG53_13925.
* 2-Phosphoglycolate => Glycolate. 2-Phosphoglycolate + H2O <=> Glycolate + Orthophosphate (R01334, EC 3.1.3.18). Catalysed by phosphoglycolate phosphatase: AXG53_05070, AXG53_15055.
* Glycolate + Oxygen <=> Glyoxylate + Hydrogen peroxide (R00475, EC 1.1.3.15). Catalysed by glycolate dehydrogenase FAD-linked subunit: AXG53_16810.
* Hydrogen peroxide => Oxygen. 2 Hydrogen peroxide <=> Oxygen + 2 H2O (R00009, EC 1.11.1.6). Catalysed by catalase: AXG53_00445, AXG53_03725, AXG53_07750, AXG53_11660.
* Glycine => L-Serine. 5,10-Methylenetetrahydrofolate + Glycine + H2O <=> Tetrahydrofolate + L-Serine (R00945, EC 2.1.2.1). Catalysed by glycine hydroxymethyltransferase: glyA (AXG53_14500).
* Hydroxypyruvate => D-Glycerate. D-Glycerate + NAD+ <=> Hydroxypyruvate + NADH + H+ (R01388, EC 1.1.1.81). Catalysed by glyoxylate/hydroxypyruvate/2-ketogluconate reductase: AXG53_10775.
* Hydroxypyruvate => D-Glycerate. D-Glycerate + NADP+ <=> Hydroxypyruvate + NADPH + H+ (R01392, EC 1.1.1.79, 1.1.1.81). Catalysed by glyoxylate/hydroxypyruvate/2-ketogluconate reductase: AXG53_10775.
* D-Glycerate => 3-Phospho-D-glycerate. ATP + D-Glycerate <=> ADP + 3-Phospho-D-glycerate (R01514, EC 2.7.1.31). Catalysed by D-glycerate 3-kinase: AXG53_04175.
* Glycine => Ammonia. Glycine + Tetrahydrofolate + NAD+ <=> 5,10-Methylenetetrahydrofolate + Ammonia + CO2 + NADH + H+ (R01221, EC 1.4.1.27). Catalysed by glycine cleavage system P protein (glycine dehydrogenase): AXG53_04030; dihydrolipoyl dehydrogenase: AXG53_01495, AXG53_06770; glycine cleavage system T protein (aminomethyltransferase): gcvT (AXG53_04400); glycine cleavage system H protein: AXG53_04395.
* Glycolate <=> Glyoxylate. Glycolate + NADP+ <=> Glyoxylate + NADPH + H+ (R00465, EC 1.1.1.79). Catalysed by glyoxylate/hydroxypyruvate/2-ketogluconate reductase: AXG53_10775.
* Glycolate => Glyoxylate. Glycolate + Acceptor <=> Glyoxylate + Reduced acceptor (R00476, EC 1.1.99.14). Catalysed by glycolate dehydrogenase FAD-linked subunit: AXG53_16810.
* L-Glutamate => L-Glutamine. ATP + L-Glutamate + Ammonia <=> ADP + Orthophosphate + L-Glutamine (R00253, EC 6.3.1.2). Catalysed by glutamine synthetase: AXG53_02885, glnA (AXG53_18555).
* Hydroxypyruvate <=> 2-Hydroxy-3-oxopropanoate (R01394, EC 5.3.1.22). Catalysed by hydroxypyruvate isomerase: AXG53_11950.
* Acetate => Acetyl-CoA. ATP + Acetate + CoA <=> AMP + Diphosphate + Acetyl-CoA (R00235, EC 6.2.1.1). Catalysed by acetyl-CoA synthetase: AXG53_17320.
* 4-Hydroxy-2-oxoglutarate <=> Pyruvate + Glyoxylate (R00470, EC 4.1.3.42). Catalysed by 2-dehydro-3-deoxyphosphogluconate aldolase / (4S)-4-hydroxy-2-oxoglutarate aldolase: AXG53_01985, AXG53_17770.
* N-Formylderivatives => Formate. 10-Formyltetrahydrofolate + H2O <=> Formate + Tetrahydrofolate (R00944, EC 3.5.1.10). Catalysed by formyltetrahydrofolate deformylase: AXG53_16610.

## Modules complete in this genome
* Glyoxylate cycle (M00012)
* Glycine cleavage system (M00621)
